Pathway: Porphyrin metabolism - Nitrosarchaeum sp. AC2
KEGG pathway nic00860
Organism: Nitrosarchaeum sp. AC2 (Prokaryotes > Archaea > Nitrososphaerota > Nitrosarchaeum)
The steps and any description are KEGG's general ones. This genome's genes are matched to them by orthology.
Class: Metabolism > Metabolism of cofactors and vitamins

Porphyrins are a group of chemical compounds with the backbone ring structure consisting of four linked pyrrole units. Metal complexes of porphyrins, as well as those of corrinoids with the one-carbon shorter ring structure, play important biological roles. They include iron-containing heme, magnesium-containing chlorophyll, nickel-containing coenzyme F430 and cobalt-containing cobamide (such as vitamin B12 coenzyme) as shown in this map.

Cobalamin biosynthesis, anaerobic, uroporphyrinogen III => sirohydrochlorin => cobyrinate a,c-diamide (module M00924, partly present):
1) Uroporphyrinogen III => Precorrin 2. 2 S-Adenosyl-L-methionine + Uroporphyrinogen III <=> 2 S-Adenosyl-L-homocysteine + Precorrin 2 (R03194, EC 2.1.1.107). Catalysed by uroporphyrin-III C-methyltransferase: cobA (DSQ20_02670).
2) Precorrin 2 => Sirohydrochlorin. Precorrin 2 + NAD+ <=> Sirohydrochlorin + NADH + H+ (R03947, EC 1.3.1.76). Catalysed by precorrin-2 dehydrogenase: DSQ20_02820.
3) Sirohydrochlorin => Cobalt-sirohydrochlorin. Sirohydrochlorin + Cobalt ion <=> Cobalt-sirohydrochlorin + 2 H+ (R05807, EC 4.99.1.3). Catalysed by sirohydrochlorin cobaltochelatase: DSQ20_00480.
4) Cobalt-sirohydrochlorin => Cobalt-factor III. Cobalt-sirohydrochlorin + S-Adenosyl-L-methionine <=> Cobalt-factor III + S-Adenosyl-L-homocysteine (R05808, EC 2.1.1.151). Catalysed by precorrin-2/cobalt-factor-2 C20-methyltransferase: cobI (DSQ20_00350).
5) Cobalt-factor III => Cobalt-precorrin 4. S-Adenosyl-L-methionine + Cobalt-factor III + Reduced acceptor <=> S-Adenosyl-L-homocysteine + Cobalt-precorrin 4 + Acceptor (R11580, EC 2.1.1.272). Catalysed by precorrin-3B C17-methyltransferase / cobalt-factor III methyltransferase: cobJ (DSQ20_09945).
6) Cobalt-precorrin 4 => Cobalt-precorrin 5A. Cobalt-precorrin 4 + S-Adenosyl-L-methionine <=> Cobalt-precorrin 5A + S-Adenosyl-L-homocysteine (R05810, EC 2.1.1.271). Catalysed by precorrin-4/cobalt-precorrin-4 C11-methyltransferase: cobM (DSQ20_00345).
7) Cobalt-precorrin 5A => Cobalt-precorrin 5B. Cobalt-precorrin 5A + H2O <=> Cobalt-precorrin 5B + Acetaldehyde (R07772, EC 3.7.1.12). Catalysed by cobalt-precorrin 5A hydrolase: DSQ20_00485.
8) Cobalt-precorrin 5B => Cobalt-precorrin 6. Cobalt-precorrin 5B + S-Adenosyl-L-methionine <=> Cobalt-precorrin 6 + S-Adenosyl-L-homocysteine (R07773, EC 2.1.1.195). Catalysed by cobalt-precorrin-5B (C1)-methyltransferase: DSQ20_00490.
9) Cobalt-precorrin 6 => Cobalt-dihydro-precorrin 6. Reaction R05812. No gene is listed for this step.
10) Cobalt-dihydro-precorrin 6 => Cobalt-precorrin 7. Cobalt-dihydro-precorrin 6 + S-Adenosyl-L-methionine <=> Cobalt-precorrin 7 + S-Adenosyl-L-homocysteine + CO2 (R07774, EC 2.1.1.196). Catalysed by cobalt-precorrin-6B (C15)-methyltransferase: cbiT (DSQ20_00355).
11) Cobalt-precorrin 7 => Cobalt-precorrin 8. Cobalt-precorrin 7 + S-Adenosyl-L-methionine <=> Cobalt-precorrin 8 + S-Adenosyl-L-homocysteine (R07775, EC 2.1.1.289). Catalysed by cobalt-precorrin-7 (C5)-methyltransferase: cbiE (DSQ20_00025).
12) Cobalt-precorrin 8 <=> Cobyrinate (R05814, EC 5.4.99.60). Catalysed by precorrin-8X/cobalt-precorrin-8 methylmutase: DSQ20_00475.
13) Cobyrinate => Cob(II)yrinate a,c diamide. Cobyrinate + 2 L-Glutamine + 2 ATP + 2 H2O <=> Cob(II)yrinate a,c diamide + 2 L-Glutamate + 2 ADP + 2 Orthophosphate (R05815, EC 6.3.5.11). Catalysed by cobyrinic acid a,c-diamide synthase: DSQ20_00470.

Siroheme biosynthesis, glutamyl-tRNA => siroheme (module M00846, partly present):
1) L-Glutamyl-tRNA(Glu) => (S)-4-Amino-5-oxopentanoate. L-Glutamyl-tRNA(Glu) + NADPH + H+ <=> (S)-4-Amino-5-oxopentanoate + tRNA(Glu) + NADP+ (R04109, EC 1.2.1.70). Catalysed by glutamyl-tRNA reductase: DSQ20_01565, hemA (DSQ20_02815).
2) (S)-4-Amino-5-oxopentanoate => 5-Aminolevulinate. 5-Aminolevulinate <=> (S)-4-Amino-5-oxopentanoate (R02272, EC 5.4.3.8). Catalysed by glutamate-1-semialdehyde 2,1-aminomutase: hemL (DSQ20_02660), DSQ20_06410.
3) 5-Aminolevulinate => Porphobilinogen. 2 5-Aminolevulinate <=> Porphobilinogen + 2 H2O (R00036, EC 4.2.1.24). Catalysed by porphobilinogen synthase: DSQ20_02810.
4) Porphobilinogen => Hydroxymethylbilane. Reaction R00084. No gene is listed for this step.
5) Hydroxymethylbilane => Uroporphyrinogen III. Hydroxymethylbilane <=> Uroporphyrinogen III + H2O (R03165, EC 4.2.1.75). Catalysed by uroporphyrinogen-III synthase: DSQ20_02675.
6) Uroporphyrinogen III => Precorrin 2. Reaction R03194 (cobA), as in step 1 of module M00924.
7) Precorrin 2 => Sirohydrochlorin. Reaction R03947 (DSQ20_02820), as in step 2 of module M00924.
8) Sirohydrochlorin => Siroheme. Reaction R02864. No gene is listed for this step.

Cobalamin biosynthesis, aerobic, uroporphyrinogen III => precorrin 2 => cobyrinate a,c-diamide (module M00925, partly present):
1) Uroporphyrinogen III => Precorrin 2. Reaction R03194 (cobA), as in step 1 of module M00924.
2) Precorrin 2 => Precorrin 3A. S-Adenosyl-L-methionine + Precorrin 2 <=> S-Adenosyl-L-homocysteine + Precorrin 3A + H+ (R03948, EC 2.1.1.130). Catalysed by precorrin-2/cobalt-factor-2 C20-methyltransferase: cobI.
3) Precorrin 3A => Precorrin 3B. Reaction R05217. No gene is listed for this step.
4) Precorrin 3B => Precorrin 4. S-Adenosyl-L-methionine + Precorrin 3B <=> S-Adenosyl-L-homocysteine + Precorrin 4 (R05180, EC 2.1.1.131). Catalysed by precorrin-3B C17-methyltransferase / cobalt-factor III methyltransferase: cobJ.
5) Precorrin 4 => Precorrin 5. S-Adenosyl-L-methionine + Precorrin 4 <=> S-Adenosyl-L-homocysteine + Precorrin 5 (R05181, EC 2.1.1.133). Catalysed by precorrin-4/cobalt-precorrin-4 C11-methyltransferase: cobM.
6) Precorrin 5 => Precorrin 6X. Reaction R05219. No gene is listed for this step.
7) Precorrin 6X => Precorrin 6Y. Reaction R05150. No gene is listed for this step.
8) Precorrin 6Y => Precorrin 8X. Reaction R05149. No gene is listed for this step.
9) Precorrin 8X <=> Hydrogenobyrinate (R05177, EC 5.4.99.61). Catalysed by precorrin-8X/cobalt-precorrin-8 methylmutase: DSQ20_00475.
10) Hydrogenobyrinate => Hydrogenobyrinate a,c diamide. Hydrogenobyrinate + 2 L-Glutamine + 2 ATP + 2 H2O <=> Hydrogenobyrinate a,c diamide + 2 Orthophosphate + 2 L-Glutamate + 2 ADP (R05224, EC 6.3.5.9). Catalysed by cobyrinic acid a,c-diamide synthase: DSQ20_00470.
11) Hydrogenobyrinate a,c diamide => Cob(II)yrinate a,c diamide. Reaction R05227. No gene is listed for this step.

Further reactions:
  L-Glutamate => L-Glutamyl-tRNA(Glu). tRNA(Glu) + L-Glutamate + ATP <=> L-Glutamyl-tRNA(Glu) + Diphosphate + AMP (R05578, EC 6.1.1.17). Catalysed by glutamyl-tRNA synthetase: DSQ20_01805.
  Cob(II)yrinate a,c diamide => Adenosyl cobyrinate a,c diamide. 2 ATP + 2 Cob(II)yrinate a,c diamide + [Reduced NADPH---hemoprotein reductase] <=> 2 Triphosphate + 2 Adenosyl cobyrinate a,c diamide + [Oxidized NADPH---hemoprotein reductase] (R12184, EC 2.5.1.17). Catalysed by cob(I)alamin adenosyltransferase: DSQ20_04510; cob(I)alamin adenosyltransferase: cobO (DSQ20_00465).
  Adenosyl cobyrinate a,c diamide => Adenosyl cobyrinate hexaamide. Adenosyl cobyrinate a,c diamide + 4 L-Glutamine + 4 ATP + 4 H2O <=> Adenosyl cobyrinate hexaamide + 4 L-Glutamate + 4 Orthophosphate + 4 ADP (R05225, EC 6.3.5.10). Catalysed by adenosylcobyric acid synthase: DSQ20_09225.
  Adenosyl cobyrinate hexaamide => Adenosyl cobinamide. ATP + Adenosyl cobyrinate hexaamide + (R)-1-Aminopropan-2-ol <=> ADP + Orthophosphate + Adenosyl cobinamide (R07302, EC 6.3.1.10). Catalysed by adenosylcobinamide-phosphate synthase: DSQ20_09220.
  Adenosyl cobyrinate hexaamide => Adenosyl cobinamide phosphate. Adenosyl cobyrinate hexaamide + D-1-Aminopropan-2-ol O-phosphate + ATP <=> Adenosyl cobinamide phosphate + ADP + Orthophosphate (R06529, EC 6.3.1.10). Catalysed by adenosylcobinamide-phosphate synthase: DSQ20_09220.
  Adenosyl cobinamide phosphate => Adenosine-GDP-cobinamide. Adenosyl cobinamide phosphate + GTP <=> Adenosine-GDP-cobinamide + Diphosphate (R05222, EC 2.7.7.62). Catalysed by adenosylcobinamide-phosphate guanylyltransferase: DSQ20_09210.
  Siroheme => 12,18-Didecarboxysiroheme. Siroheme <=> 12,18-Didecarboxysiroheme + 2 CO2 (R12000, EC 4.1.1.111). Catalysed by siroheme decarboxylase: DSQ20_02825.
  Cob(I)yrinate a,c diamide => Adenosyl cobyrinate a,c diamide. Cob(I)yrinate a,c diamide + ATP <=> Adenosyl cobyrinate a,c diamide + Triphosphate (R05220, EC 2.5.1.17). Catalysed by cob(I)alamin adenosyltransferase: DSQ20_04510; cob(I)alamin adenosyltransferase: cobO.
  Heme => Heme O. Heme + H2O + trans,trans-Farnesyl diphosphate <=> Heme O + Diphosphate (R07411, EC 2.5.1.141). Catalysed by heme o synthase: DSQ20_07650, DSQ20_09245.
  Cob(I)alamin => Cobamide coenzyme. ATP + Cob(I)alamin <=> Triphosphate + Cobamide coenzyme (R01492, EC 2.5.1.17). Catalysed by cob(I)alamin adenosyltransferase: DSQ20_04510; cob(I)alamin adenosyltransferase: cobO.
  Cobinamide => Adenosyl cobinamide. ATP + Cobinamide <=> Triphosphate + Adenosyl cobinamide (R07268, EC 2.5.1.17). Catalysed by cob(I)alamin adenosyltransferase: DSQ20_04510; cob(I)alamin adenosyltransferase: cobO.
